1463165.411 (emmamglass/ProbioticsAndWomensHealth): Benzoate degradation
Organism: Klebsiella quasipneumoniae
24 reactions and 46 genes.
The model file names no subsystems; reactions are grouped by the subsystem or pathway that their identifiers have in BiGG, VMH, KEGG or MetaCyc, so a group may be only a fragment of its pathway.
Gene identifiers with a prefix, such as ebu:CUC76_15885, appear to be sequence matches in KEGG and can belong to other species.

1. 4-Hydroxy-4-Methyl-2-Oxoglutarate Pyruvate-Lyase (Pyruvate-Forming), EC 4.1.3.17
   Parapyruvate <=> 2 Pyruvate  (cytosol)
   Genes: ebu:CUC76_15885 or vam:C4F17_08315 or mll:B1R94_23490 or reu:Reut_B4616

2. 4-Carboxy-4-Hydroxy-2-Oxoadipate Oxaloacetate-Lyase (Pyruvate-Forming), EC 4.1.3.17
   4-Carboxy-4-hydroxy-2-oxoadipate <=> Pyruvate + Oxaloacetate  (cytosol)
   Genes: ebu:CUC76_15885 or vam:C4F17_08315 or mll:B1R94_23490 or reu:Reut_B4616

3. 3-hydroxypimeloyl-CoA:NAD+ oxidoreductase, EC 1.1.1.259
   3-Hydroxypimelyl-CoA + NAD <=> 3-Ketopimelyl-CoA + NADH + H+  (cytosol)
   Genes: kqu:AVR78_22920 or ebu:CUC76_14410 or cbw:RR42_s3042

4. dicarboxylate 3oxoacyl-coa thiolase (c7:0), EC 2.3.1.-
   CoA + 3-Ketopimelyl-CoA <=> Glutaryl-CoA + Acetyl-CoA  (cytosol)
   Genes: kqu:AVR78_05555 or kqu:AVR78_16815 or ebu:CUC76_22745

5. 4-Carboxymuconolactone carboxy-lyase, EC 4.1.1.44
   4-Carboxymuconolactone + H+ => 3-oxoadipate-enol-lactone + CO2  (cytosol)
   Genes: kqu:AVR78_00430 or fmi:F0R74_09860 or ebu:CUC76_04790 or kqu:AVR78_05035 or amq:AMETH_1373 or kqu:AVR78_16830 or kqu:AVR78_17340

6. 4-Carboxymethylbut-3-en-4-olide enol-lactonohydrolase, EC 3.1.1.24
   3-oxoadipate-enol-lactone + H2O <=> H+ + 3-Oxoadipate  (cytosol)
   Genes: sphp:LH20_03890 or gom:D7316_03600 or kqu:AVR78_16825

7. Succinyl-CoA:3-oxoadipate CoA-transferase, EC 2.8.3.6
   3-Oxoadipate + Succinyl-CoA <=> Succinate + 3-Oxoadipyl-CoA  (cytosol)
   Genes: kqu:AVR78_16810 or kqu:AVR78_16805

8. 2,3-dihydroxybenzenesulfonate 2,3-dioxygenase, EC 1.13.11.2
   3-Sulfocatechol + H2O + O2 => 2-Hydroxymuconate + 2 H+ + Sulfite  (cytosol)
   Genes: ntp:CRH09_07875 or ddr:Deide_17370

9. 4-oxalocrotonate tautomerase, EC 5.3.2.-, 5.3.2.6
   2-Hydroxymuconate <=> 4-Oxalocrotonate  (cytosol)
   Genes: bub:BW23_4622 or ebu:CUC76_01655 or kqu:AVR78_19340

10. 2-Hydroxy-4-oxobutane-1,2,4-tricarboxylate 2,3-hydro-lyase, EC 4.2.1.83
   4-Carboxy-4-hydroxy-2-oxoadipate <=> 4-Oxalomesaconate + H2O  (cytosol)
   Genes: kqu:AVR78_04145

11. rxn07630, EC 5.3.3.10
   4-Oxalomesaconate <=> 4-Carboxy-2-hydroxyhexa-2,4-dienedioate  (cytosol)
   Genes: kqu:AVR78_04135 or pig:EGT29_21015

12. benzoate 1,2-dioxygenase, EC 1.14.12.10
   NADH + O2 + H+ + Benzoate => cis-1,2-dihydroxybenzoate + NAD  (cytosol)
   Genes: kqu:AVR78_18395 or kqu:AVR78_18385 or suld:B5M07_19095 or kqu:AVR78_18390

13. (1R,6S)-1,6-Dihydroxycyclohexa-2,4-Diene-1-Carboxylate:Nad+ Oxidoreductase (Decarboxylating), EC 1.3.1.25
   cis-1,2-dihydroxybenzoate + NAD => NADH + CO2 + Catechol  (cytosol)
   Genes: kqu:AVR78_18380

14. Catechol:oxygen 2,3-oxidoreductase(decyclizing), EC 1.13.11.2
   Catechol + O2 => 2-Hydroxymuconic semialdehyde + H+  (cytosol)
   Genes: ntp:CRH09_07875 or ddr:Deide_17370

15. Catechol:oxygen 1,2-oxidoreductase(decyclizing), EC 1.13.11.1
   O2 + Catechol => cis,cis-Muconate + 2 H+  (cytosol)
   Genes: kqu:AVR78_18400

16. 2,5-Dihydro-5-oxofuran-2-acetate lyase (decyclizing), EC 5.5.1.1
   H+ + cis,cis-Muconate <=> (+)-Muconolactone  (cytosol)
   Genes: kqu:AVR78_18410

17. (S)-5-oxo-2,5-dihydrofuran-2-acetate delta3-delat2-isomerase, EC 5.3.3.4
   (+)-Muconolactone => 3-oxoadipate-enol-lactone  (cytosol)
   Genes: kqu:AVR78_18405

18. rxn03898, EC 1.14.12.10
   NADPH + O2 + H+ + Benzoate => NADP + cis-1,2-dihydroxybenzoate  (cytosol)
   Genes: kqu:AVR78_18395 or kqu:AVR78_18385 or suld:B5M07_19095 or kqu:AVR78_18390

19. (S)-3-Hydroxybutanoyl-CoA:NADP+ oxidoreductase, EC 1.1.1.157
   NADPH + H+ + Acetoacetyl-CoA <=> NADP + (S)-3-Hydroxybutyryl-CoA  (cytosol)
   Genes: kqu:AVR78_19385 or ebu:CUC76_03670

20. 4-Hydroxybenzoate,Nadph:Oxygen Oxidoreductase (3-Hydroxylating), EC 1.14.13.2, 1.14.13.33
   NADPH + O2 + H+ + 4-Hydroxybenzoate => H2O + NADP + Protocatechuate  (cytosol)
   Genes: kqu:AVR78_07985

21. Protocatechuate:oxygen 3,4-oxidoreductase (decyclizing), EC 1.13.11.3
   O2 + Protocatechuate => 3-Carboxy-cis,cis-muconate + 2 H+  (cytosol)
   Genes: kqu:AVR78_18795 or kpk:A593_24615

22. rxn03864, EC 1.1.1.-
   2-Hydroxycyclohexane-1-carboxyl-CoA + NAD => 2-Oxocyclohexane-1-carbonyl-CoA + NADH + H+  (cytosol)
   Genes: sen:SACE_4767

23. 2-Carboxy-2,5-dihydro-5-oxofuran-2-acetate lyase (decyclizing), EC 5.5.1.2
   4-Carboxymuconolactone => H+ + 3-Carboxy-cis,cis-muconate  (cytosol)
   Genes: ebu:CUC76_03295

24. 2,3-Dihydroxybenzoate:oxygen 3,4-oxidoreductase (decyclizing), EC 1.13.11.14
   O2 + 2,3-Dihydroxybenzoate => 3-Carboxy-2-hydroxymuconate semialdehyde + H+  (cytosol)
   Genes: rdi:CMV14_03920